Nitrate reduction (assimilation) in Mycobacterium talmoniae

Class: Nitrogen metabolism. Proteins placed by automatic annotation (unreviewed entries).

Member: assimilatory sulfite reductase (ferredoxin) (EC 1.8.7.1). Genes: BKN37_01955 (A0A1S1NS20)
  hydrogen sulfide + 6 oxidized [2Fe-2S]-[ferredoxin] + 3 H2O = sulfite + 6 reduced [2Fe-2S]-[ferredoxin] + 7 H(+) [RHEA:23132]
